Molybdopterin biosynthesis in Candidatus Thiodictyon syntrophicum Cad16T

Genome GCF_002813775.1 (Gammaproteobacteria); 12 of 12 orthologous groups present.

- ModA, ABC-type molybdate transport system, periplasmic component (COG0725): THSYN_RS09735 (WP_100918963.1, 250 aa)
- ModB, ABC-type molybdate transport system, permease component (COG4149): THSYN_RS09730 (WP_100918962.1, 225 aa)
- ModC, ABC-type molybdate transport system, ATPase component (COG4148): THSYN_RS09725 (WP_100918961.1, 359 aa)
- MoaA, GTP 3',8-cyclase MoaA (COG2896; EC 4.1.99.22): THSYN_RS14290 (WP_236848903.1, 332 aa), THSYN_RS20320 (WP_100920730.1, 104 aa)
  GTP + AH2 + S-adenosyl-L-methionine = (8S)-3',8-cyclo-7,8-dihydroguanosine 5'-triphosphate + 5'-deoxyadenosine + L-methionine + A + H(+)
- MoaC, Molybdenum cofactor biosynthesis enzyme MoaC (COG0315; EC 4.6.1.17): THSYN_RS02310 (WP_100917716.1, 162 aa)
  (8S)-3',8-cyclo-7,8-dihydroguanosine 5'-triphosphate = cyclic pyranopterin phosphate + diphosphate
- MoaE, Molybdopterin synthase catalytic subunit MoaE (COG0314; EC 2.8.1.12): THSYN_RS28750 (WP_100922142.1, 158 aa)
  2 [molybdopterin-synthase sulfur-carrier protein]-C-terminal-Gly-aminoethanethioate + cyclic pyranopterin phosphate + H2O = molybdopterin + 2 [molybdopterin-synthase sulfur-carrier protein]-C-terminal Gly-Gly + 2 H(+)
- MoaD, Molybdopterin synthase sulfur carrier subunit MoaD (COG1977; EC 2.8.1.12): THSYN_RS22240 (WP_100921055.1, 84 aa)
  2 [molybdopterin-synthase sulfur-carrier protein]-C-terminal-Gly-aminoethanethioate + cyclic pyranopterin phosphate + H2O = molybdopterin + 2 [molybdopterin-synthase sulfur-carrier protein]-C-terminal Gly-Gly + 2 H(+)
- MobA, Molybdopterin-guanine dinucleotide biosynthesis protein A (COG0746; EC 2.7.7.77): THSYN_RS31955 (WP_100923109.1, 201 aa)
  Mo-molybdopterin + GTP + H(+) = Mo-molybdopterin guanine dinucleotide + diphosphate
- MobB, Molybdopterin-guanine dinucleotide biosynthesis adapter protein (COG1763): THSYN_RS21270 (WP_100920889.1, 179 aa)
- ThiF, Molybdopterin biosynthesis adenylyltransferase (COG0476; EC 2.7.7.80): THSYN_RS08235 (WP_216644711.1, 283 aa), THSYN_RS24325 (WP_100921422.1, 261 aa), THSYN_RS30135 (WP_100922788.1, 263 aa)
  [molybdopterin-synthase sulfur-carrier protein]-C-terminal Gly-Gly + ATP + H(+) = [molybdopterin-synthase sulfur-carrier protein]-C-terminal Gly-Gly-AMP + diphosphate
- MoeA, Molybdopterin Mo-transferase (COG0303; EC 2.10.1.1): THSYN_RS22235 (WP_100921054.1, 422 aa)
  adenylyl-molybdopterin + molybdate = Mo-molybdopterin + AMP + H(+)
- MoaB, Molybdopterin adenylyltransferase MoaB/MogA (COG0521; EC 2.7.7.75): THSYN_RS22230 (WP_100921053.1, 176 aa)
  molybdopterin + ATP + H(+) = adenylyl-molybdopterin + diphosphate
